Minicystis-rosea (paromita98/RECONSTRUCTION-OF-GENOME-SCALE-METABOLIC-MODEL): glycolysis I (from glucose 6-phosphate)
Organism: Minicystis rosea
43 reactions and 11 genes.

reaction | equation | compartment | EC | gene rule | PMID
rxn00459_c0: 2-phospho-D-glycerate hydro-lyase (phosphoenolpyruvate-forming) | 2-Phospho-D-glycerate ⇌ H2O + Phosphoenolpyruvate | cytosol | 4.2.1.11 | NZ_CP016211_1_12162147_12163412 | -
rxn00148_c0: ATP:pyruvate 2-O-phosphotransferase | H+ + ADP + Phosphoenolpyruvate → Pyruvate + ATP | cytosol | 2.7.1.40 | NZ_CP016211_1_15496382_15497797 | -
rxn00147_c0: ATP:pyruvate,water phosphotransferase | Pyruvate + H2O + ATP → 3 H+ + Phosphate + AMP + Phosphoenolpyruvate | cytosol | 2.7.9.2 | - | -
rxn00304_c0: GTP:pyruvate 2-O-phosphotransferase | H+ + Phosphoenolpyruvate + GDP → Pyruvate + GTP | cytosol | 2.7.1.40 | NZ_CP016211_1_15496382_15497797 | -
rxn00411_c0: CTP:pyruvate 2-O-phosphotransferase | H+ + Phosphoenolpyruvate + CDP → Pyruvate + CTP | cytosol | 2.7.1.40 | NZ_CP016211_1_15496382_15497797 | -
rxn00554_c0: CTP:D-fructose-6-phosphate 1-phosphotransferase | CTP + D-fructose-6-phosphate → H+ + CDP + D-fructose-1,6-bisphosphate | cytosol | 2.7.1.11 | NZ_CP016211_1_8790192_8789083 | -
rxn00549_c0: D-Fructose-1,6-bisphosphate 1-phosphohydrolase | H2O + D-fructose-1,6-bisphosphate → Phosphate + D-fructose-6-phosphate | cytosol | 3.1.3.11 | NZ_CP016211_1_13968167_13969147 | -
rxn00545_c0: ATP:D-fructose-6-phosphate 1-phosphotransferase | ATP + D-fructose-6-phosphate → H+ + ADP + D-fructose-1,6-bisphosphate | cytosol | 2.7.1.11 | NZ_CP016211_1_8790192_8789083 | -
rxn00786_c0: D-fructose-1,6-bisphosphate D-glyceraldehyde-3-phosphate-lyase (glycerone-phosphate-forming) | D-fructose-1,6-bisphosphate ⇌ Glycerone-phosphate + Glyceraldehyde3-phosphate | cytosol | 4.1.2.13, 4.1.2.7 | - | -
rxn00747_c0: D-glyceraldehyde-3-phosphate aldose-ketose-isomerase | Glyceraldehyde3-phosphate ⇌ Glycerone-phosphate | cytosol | 5.3.1.1 | NZ_CP016211_1_5017400_5016648 or NZ_CP016211_1_8637479_8638228 | -
rxn01334_c0: Sedoheptulose 1,7-bisphosphate D-glyceraldehyde-3-phosphate-lyase | Sedoheptulose 1,7-bisphosphate ⇌ Glycerone-phosphate + D-Erythrose4-phosphate | cytosol | 4.1.2.13, 4.1.2.7 | - | -
rxn01870_c0: D-Fructose 1-phosphate D-glyceraldehyde-3-phosphate-lyase | D-fructose-1-phosphate ⇌ Glycerone-phosphate + D-Glyceraldehyde | cytosol | 4.1.2.13, 4.1.2.7 | - | -
rxn15116_c0: beta-D-fructose-1,6-bisphosphate D-glyceraldehyde-3-phosphate-lyase (glycerone-phosphate-forming) | 1,6-di-O-phosphonato-beta-D-fructofuranose ⇌ Glycerone-phosphate + Glyceraldehyde3-phosphate | cytosol | 4.1.2.13, 4.1.2.7 | - | -
rxn00781_c0: D-Glyceraldehyde-3-phosphate:NAD+ oxidoreductase(phosphorylating) | Phosphate + NAD + Glyceraldehyde3-phosphate ⇌ H+ + NADH + 1,3-Bisphospho-D-glycerate | cytosol | 1.2.1.12 | NZ_CP016211_1_8635201_8636202 | -
rxn01100_c0: ATP:3-phospho-D-glycerate 1-phosphotransferase | 3-Phosphoglycerate + ATP ⇌ ADP + 1,3-Bisphospho-D-glycerate | cytosol | 2.7.2.3 | NZ_CP016211_1_8636286_8637449 | -
rxn00556_c0: UTP:D-fructose-6-phosphate 1-phosphotransferase | UTP + D-fructose-6-phosphate → H+ + UDP + D-fructose-1,6-bisphosphate | cytosol | 2.7.1.11 | NZ_CP016211_1_8790192_8789083 | -
rxn00557_c0: ITP:D-fructose-6-phosphate 1-phosphotransferase | ITP + D-fructose-6-phosphate → H+ + IDP + D-fructose-1,6-bisphosphate | cytosol | 2.7.1.11 | NZ_CP016211_1_8790192_8789083 | -
rxn00517_c0: ITP:pyruvate 2-O-phosphotransferase | H+ + Phosphoenolpyruvate + IDP → Pyruvate + ITP | cytosol | 2.7.1.40 | NZ_CP016211_1_15496382_15497797 | -
rxn01348_c0: ITP:Sedoheptulose 7-phosphate 1-phosphotransferase | ITP + Sedoheptulose7-phosphate → H+ + IDP + Sedoheptulose 1,7-bisphosphate | cytosol | 2.7.1.11 | NZ_CP016211_1_8790192_8789083 | -
rxn02317_c0: ITP:D-Tagatose 6-phosphate 1-phosphotransferase | ITP + D-Tagatose 6-phosphate → H+ + IDP + D-Tagatose 1,6-biphosphate | cytosol | 2.7.1.11 | NZ_CP016211_1_8790192_8789083 | -
rxn15066_c0: ITP:D-fructose-6-phosphate 1-phosphotransferase | ITP + 6-O-phosphonato-beta-D-fructofuranose → H+ + IDP + 1,6-di-O-phosphonato-beta-D-fructofuranose | cytosol | 2.7.1.11 | NZ_CP016211_1_8790192_8789083 | -
rxn15494_c0: beta-D-Fructose 1,6-bisphosphate 1-phosphohydrolase | H2O + 1,6-di-O-phosphonato-beta-D-fructofuranose → Phosphate + 6-O-phosphonato-beta-D-fructofuranose | cytosol | 3.1.3.11 | NZ_CP016211_1_13968167_13969147 | -
rxn15063_c0: CTP:D-fructose-6-phosphate 1-phosphotransferase | CTP + 6-O-phosphonato-beta-D-fructofuranose → H+ + CDP + 1,6-di-O-phosphonato-beta-D-fructofuranose | cytosol | 2.7.1.11 | NZ_CP016211_1_8790192_8789083 | -
rxn33589_c0: Fructose-bisphosphatase | H2O + 1,6-di-O-phosphonato-beta-D-fructofuranose → Phosphate + D-fructose-6-phosphate | cytosol | 3.1.3.11 | NZ_CP016211_1_13968167_13969147 | -
rxn00558_c0: D-glucose-6-phosphate aldose-ketose-isomerase | D-glucose-6-phosphate ⇌ D-fructose-6-phosphate | cytosol | 5.3.1.9 | NZ_CP016211_1_420588_422153 | -
rxn02380_c0: beta-D-Glucose 6-phosphate ketol-isomerase | beta-D-Glucose 6-phosphate ⇌ D-fructose-6-phosphate | cytosol | 5.3.1.9 | NZ_CP016211_1_420588_422153 | -
rxn15065_c0: UTP:D-fructose-6-phosphate 1-phosphotransferase | UTP + 6-O-phosphonato-beta-D-fructofuranose → H+ + UDP + 1,6-di-O-phosphonato-beta-D-fructofuranose | cytosol | 2.7.1.11 | NZ_CP016211_1_8790192_8789083 | -
rxn15364_c0: alpha-D-Glucose 6-phosphate ketol-isomerase | 6-O-phosphonato-alpha-D-glucopyranose ⇌ 6-O-phosphonato-beta-D-fructofuranose | cytosol | 5.3.1.9 | NZ_CP016211_1_420588_422153 | -
rxn15493_c0: ATP:D-fructose-6-phosphate 1-phosphotransferase | ATP + 6-O-phosphonato-beta-D-fructofuranose → H+ + ADP + 1,6-di-O-phosphonato-beta-D-fructofuranose | cytosol | 2.7.1.11 | NZ_CP016211_1_8790192_8789083 | -
rxn01346_c0: CTP:Sedoheptulose 7-phosphate 1-phosphotransferase | CTP + Sedoheptulose7-phosphate → H+ + CDP + Sedoheptulose 1,7-bisphosphate | cytosol | 2.7.1.11 | NZ_CP016211_1_8790192_8789083 | -
rxn02315_c0: CTP:D-Tagatose 6-phosphate 1-phosphotransferase | CTP + D-Tagatose 6-phosphate → H+ + CDP + D-Tagatose 1,6-biphosphate | cytosol | 2.7.1.11 | NZ_CP016211_1_8790192_8789083 | -
rxn00460_c0: UTP:pyruvate 2-O-phosphotransferase | H+ + UDP + Phosphoenolpyruvate → Pyruvate + UTP | cytosol | 2.7.1.40 | NZ_CP016211_1_15496382_15497797 | -
rxn01347_c0: UTP:Sedoheptulose 7-phosphate 1-phosphotransferase | UTP + Sedoheptulose7-phosphate → H+ + UDP + Sedoheptulose 1,7-bisphosphate | cytosol | 2.7.1.11 | NZ_CP016211_1_8790192_8789083 | -
rxn02316_c0: UTP:D-Tagatose 6-phosphate 1-phosphotransferase | UTP + D-Tagatose 6-phosphate → H+ + UDP + D-Tagatose 1,6-biphosphate | cytosol | 2.7.1.11 | NZ_CP016211_1_8790192_8789083 | -
rxn00840_c0: dATP:pyruvate 2-O-phosphotransferase | H+ + Phosphoenolpyruvate + dADP → Pyruvate + dATP | cytosol | 2.7.1.40 | NZ_CP016211_1_15496382_15497797 | -
rxn01354_c0: dGTP:pyruvate 2-O-phosphotransferase | H+ + Phosphoenolpyruvate + dGDP → Pyruvate + dGTP | cytosol | 2.7.1.40 | NZ_CP016211_1_15496382_15497797 | -
rxn01667_c0: NTP:pyruvate O2-phosphotransferase | H+ + Phosphoenolpyruvate + NDP → Pyruvate + NTP | cytosol | 2.7.1.40 | NZ_CP016211_1_15496382_15497797 | -
rxn01104_c0: 2,3-bisphospho-D-glycerate 2-phosphohydrolase | H2O + DPG → 2 H+ + 3-Phosphoglycerate + Phosphate | cytosol | 5.4.2.11, 3.1.3.13 | NZ_CP016211_1_3157347_3156610 | -
rxn01106_c0: 2-Phospho-D-glycerate 2,3-phosphomutase | 2-Phospho-D-glycerate ⇌ 3-Phosphoglycerate | cytosol | 5.4.2.11, 3.1.3.13 | NZ_CP016211_1_3157347_3156610 or NZ_CP016211_1_8101560_8099986 | -
rxn01343_c0: ATP:Sedoheptulose 7-phosphate 1-phosphotransferase | ATP + Sedoheptulose7-phosphate → H+ + ADP + Sedoheptulose 1,7-bisphosphate | cytosol | 2.7.1.11 | NZ_CP016211_1_8790192_8789083 | -
rxn01977_c0: alpha-D-Glucose 6-phosphate ketol-isomerase | D-glucose-6-phosphate ⇌ beta-D-Glucose 6-phosphate | cytosol | 5.3.1.9 | NZ_CP016211_1_420588_422153 | -
rxn02314_c0: ATP:D-tagatose-6-phosphate 1-phosphotransferase | ATP + D-Tagatose 6-phosphate → H+ + ADP + D-Tagatose 1,6-biphosphate | cytosol | 2.7.1.11 | NZ_CP016211_1_8790192_8789083 | -
rxn02936_c0: 3-Phospho-D-erythronate hydro-lyase | 3-Phospho-D-erythronate ⇌ H2O + Phosphoenol-4-deoxy-3-tetrulosonate | cytosol | 4.2.1.11 | NZ_CP016211_1_12162147_12163412 | -